Phosphatidylglycerol biosynthesis in Streptococcus penaeicida

Class: Phospholipid metabolism. Proteins placed by automatic annotation (unreviewed entries).

Sub-pathway: phosphatidylglycerol from CDP-diacylglycerol
Step 1 of 2: CDP-diacylglycerol--glycerol-3-phosphate 1-phosphatidyltransferase (EC 2.7.8.5). Genes: AT575_09805 (A0A2N8L9W9)
  a CDP-1,2-diacyl-sn-glycerol + sn-glycerol 3-phosphate = a 1,2-diacyl-sn-glycero-3-phospho-(1'-sn-glycero-3'-phosphate) + CMP + H(+) [RHEA:12593]
